Organism: Lotus japonicus
Source: MapMan bin assignment (PLAZA 5.0)

Genes assigned to this bin (1):
- Lj4g0011834

MapMan bin: Phytohormone action > jasmonic acid > biosynthesis > oxophytodienoate export protein (JASSY)
Identifier: 11.7.1.5
Parent bin: Phytohormone action > jasmonic acid > biosynthesis
